Nutrient uptake > sulfur assimilation > sulfate assimilation > ATP sulfurylase (APS)
Schrenkiella parvula, MapMan bin assignment (PLAZA 5.0)

Identifier: 25.2.1.1
Parent bin: Nutrient uptake > sulfur assimilation > sulfate assimilation

Genes assigned to this bin (6):
- Sp7g12800
- SpUn0119_0010
- Sp2g08590
- Sp7g12780
- Sp1g17710
- Sp3g20590
